# Stum
Organism: Mus musculus (translated from human by orthology)
Evidence: text mining, prediction, high-throughput screens or automatic expansion of pathway diagrams; not curated as such by hand
Identifier: J3QP43

Text-mined or predicted regulation:
- Transcription factors without a cited paper, each regulates transcription of Stum: Ctcf, E2f1, Egr1, Fos, Mitf, Tfap2c [PAZAR, DoRothEA confidence D]; Prdm14 [PAZAR, ReMap, DoRothEA confidence B]